Mesoplasma florum GF

Carbohydrate-active enzymes of this genome, by CAZy family (locus or protein name [GenBank protein]).
Taxonomy ID: 2151
Lineage: cellular organisms; Bacteria; Bacillati; Mycoplasmatota; Mollicutes; Entomoplasmatales; Entomoplasmataceae; Mesoplasma
Glycoside Hydrolases (GH) in 12 proteins; GlycosylTransferases (GT) in 1 proteins; Carbohydrate Esterases (CE) in 2 proteins

GH1 (5): CG004_02340 [AVN61787.1]; CG004_00065 [AVN61370.1]; CG004_00055 [AVN61368.1]; CG004_00080 [AVN61373.1]; CG004_00185 [AVN61394.1]
GH13 (1): CG004_02735 [AVN61857.1]
GH18 (1): CG004_01885 [AVN61712.1]
GH29 (1): CG004_01600 [AVN61657.1]
GH32 (2): CG004_02865 [AVN61873.1]; CG004_02925 [AVN61884.1]
GH170 (2): CG004_01605 [AVN61658.1]; CG004_00040 [AVN61365.1]
GTnc (1): CG004_03130 [AVN61925.1]
CE4 (1): CG004_03080 [AVN61915.1]
CE9 (1): CG004_03600 (NagA) [AVN62017.1]